# Valine, leucine and isoleucine degradation - Pseudomonas monsensis
KEGG pathway pmoe00280
Organism: Pseudomonas monsensis (Prokaryotes > Bacteria > other Gammaproteobacteria > Pseudomonas)
Derived from the reference map by orthology, which does not show that the pathway is active here.
Class: Metabolism > Amino acid metabolism

## Leucine degradation, leucine => acetoacetate + acetyl-CoA (module M00036, complete in this genome)
1. L-Leucine <=> 4-Methyl-2-oxopentanoate. L-Leucine + 2-Oxoglutarate <=> 4-Methyl-2-oxopentanoate + L-Glutamate (R01090, EC 2.6.1.42). Catalysed by branched-chain amino acid aminotransferase: HV782_017970.
2. 4-Methyl-2-oxopentanoate + Enzyme N6-(lipoyl)lysine => [Dihydrolipoyllysine-residue (2-methylpropanoyl)transferase] S-(3-methylbutanoyl)dihydrolipoyllysine. 4-Methyl-2-oxopentanoate + Thiamin diphosphate <=> 3-Methyl-1-hydroxybutyl-ThPP + CO2 (R07601, EC 1.2.4.4). Catalysed by 2-oxoisovalerate dehydrogenase E1 component subunit alpha: HV782_017950; 2-oxoisovalerate dehydrogenase E1 component subunit beta: HV782_017955. Then: 3-Methyl-1-hydroxybutyl-ThPP + Enzyme N6-(lipoyl)lysine <=> [Dihydrolipoyllysine-residue (2-methylpropanoyl)transferase] S-(3-methylbutanoyl)dihydrolipoyllysine + Thiamin diphosphate (R07602, EC 1.2.4.4). Catalysed by 2-oxoisovalerate dehydrogenase E1 component subunit alpha: HV782_017950; 2-oxoisovalerate dehydrogenase E1 component subunit beta: HV782_017955.
3. [Dihydrolipoyllysine-residue (2-methylpropanoyl)transferase] S-(3-methylbutanoyl)dihydrolipoyllysine => 3-Methylbutanoyl-CoA + Enzyme N6-(dihydrolipoyl)lysine. 3-Methylbutanoyl-CoA + Enzyme N6-(dihydrolipoyl)lysine <=> CoA + [Dihydrolipoyllysine-residue (2-methylpropanoyl)transferase] S-(3-methylbutanoyl)dihydrolipoyllysine (R04097, EC 2.3.1.168). Catalysed by 2-oxoisovalerate dehydrogenase E2 component (dihydrolipoyl transacylase): HV782_017960.
4. Enzyme N6-(dihydrolipoyl)lysine => Enzyme N6-(lipoyl)lysine. Enzyme N6-(dihydrolipoyl)lysine + NAD+ <=> Enzyme N6-(lipoyl)lysine + NADH + H+ (R07618, EC 1.8.1.4). Catalysed by dihydrolipoyl dehydrogenase: lpdA (HV782_000850), lpdA (HV782_009105), lpdA (HV782_017965).
5. From the product of step 3: 3-Methylbutanoyl-CoA => 3-Methylcrotonyl-CoA. 3-Methylbutanoyl-CoA + FAD <=> 3-Methylcrotonyl-CoA + FADH2 (R04095, EC 1.3.8.4, 1.3.8.7). Catalysed by acyl-CoA dehydrogenase: HV782_010240, HV782_018690; isovaleryl-CoA dehydrogenase: HV782_018715.
6. 3-Methylcrotonyl-CoA => 3-Methylglutaconyl-CoA. ATP + 3-Methylcrotonyl-CoA + HCO3- <=> ADP + Orthophosphate + 3-Methylglutaconyl-CoA (R04138, EC 6.4.1.4). Catalysed by 3-methylcrotonyl-CoA carboxylase alpha subunit: HV782_018730; 3-methylcrotonyl-CoA carboxylase beta subunit: HV782_018720.
7. 3-Methylglutaconyl-CoA <=> (S)-3-Hydroxy-3-methylglutaryl-CoA. (S)-3-Hydroxy-3-methylglutaryl-CoA <=> 3-Methylglutaconyl-CoA + H2O (R02085, EC 4.2.1.18). Catalysed by methylglutaconyl-CoA hydratase: HV782_018725.
8. (S)-3-Hydroxy-3-methylglutaryl-CoA => Acetoacetate. (S)-3-Hydroxy-3-methylglutaryl-CoA <=> Acetyl-CoA + Acetoacetate (R01360, EC 4.1.3.4). Catalysed by hydroxymethylglutaryl-CoA lyase: HV782_018705.

## Further reactions
  L-Leucine <=> 4-Methyl-2-oxopentanoate. L-Leucine + H2O + NAD+ <=> 4-Methyl-2-oxopentanoate + Ammonia + NADH + H+ (R01088, EC 1.4.1.9). Catalysed by leucine dehydrogenase: HV782_005640.
  3-Methyl-2-oxobutanoic acid + Thiamin diphosphate => 2-Methyl-1-hydroxypropyl-ThPP. 3-Methyl-2-oxobutanoic acid + Thiamin diphosphate <=> 2-Methyl-1-hydroxypropyl-ThPP + CO2 (R07599, EC 1.2.4.4). Catalysed by 2-oxoisovalerate dehydrogenase E1 component subunit alpha: HV782_017950; 2-oxoisovalerate dehydrogenase E1 component subunit beta: HV782_017955.
  2-Methyl-1-hydroxypropyl-ThPP + Enzyme N6-(lipoyl)lysine <=> [Dihydrolipoyllysine-residue (2-methylpropanoyl)transferase] S-(2-methylpropanoyl)dihydrolipoyllysine + Thiamin diphosphate (R07600, EC 1.2.4.4). Catalysed by 2-oxoisovalerate dehydrogenase E1 component subunit alpha: HV782_017950; 2-oxoisovalerate dehydrogenase E1 component subunit beta: HV782_017955.
  (S)-3-Methyl-2-oxopentanoic acid + Thiamin diphosphate => 2-Methyl-1-hydroxybutyl-ThPP. (S)-3-Methyl-2-oxopentanoic acid + Thiamin diphosphate <=> 2-Methyl-1-hydroxybutyl-ThPP + CO2 (R07603, EC 1.2.4.4). Catalysed by 2-oxoisovalerate dehydrogenase E1 component subunit alpha: HV782_017950; 2-oxoisovalerate dehydrogenase E1 component subunit beta: HV782_017955.
  Enzyme N6-(lipoyl)lysine + 2-Methyl-1-hydroxybutyl-ThPP => [Dihydrolipoyllysine-residue (2-methylpropanoyl)transferase] S-(2-methylbutanoyl)dihydrolipoyllysine + Thiamin diphosphate. 2-Methyl-1-hydroxybutyl-ThPP + Enzyme N6-(lipoyl)lysine <=> [Dihydrolipoyllysine-residue (2-methylpropanoyl)transferase] S-(2-methylbutanoyl)dihydrolipoyllysine + Thiamin diphosphate (R07604, EC 1.2.4.4). Catalysed by 2-oxoisovalerate dehydrogenase E1 component subunit alpha: HV782_017950; 2-oxoisovalerate dehydrogenase E1 component subunit beta: HV782_017955.
  [Dihydrolipoyllysine-residue (2-methylpropanoyl)transferase] S-(2-methylbutanoyl)dihydrolipoyllysine => (S)-2-Methylbutanoyl-CoA + Enzyme N6-(dihydrolipoyl)lysine. (S)-2-Methylbutanoyl-CoA + Enzyme N6-(dihydrolipoyl)lysine <=> CoA + [Dihydrolipoyllysine-residue (2-methylpropanoyl)transferase] S-(2-methylbutanoyl)dihydrolipoyllysine (R03174, EC 2.3.1.168). Catalysed by 2-oxoisovalerate dehydrogenase E2 component (dihydrolipoyl transacylase): HV782_017960.
  (S)-2-Methylbutanoyl-CoA => 2-Methylbut-2-enoyl-CoA. (S)-2-Methylbutanoyl-CoA + Acceptor <=> 2-Methylbut-2-enoyl-CoA + Reduced acceptor (R03172, EC 1.3.8.1, 1.3.8.7). Catalysed by butyryl-CoA dehydrogenase: HV782_015580; acyl-CoA dehydrogenase: HV782_010240, HV782_018690.
  2-Methylbut-2-enoyl-CoA => (2S,3S)-3-Hydroxy-2-methylbutanoyl-CoA. (2S,3S)-3-Hydroxy-2-methylbutanoyl-CoA <=> 2-Methylbut-2-enoyl-CoA + H2O (R04204, EC 4.2.1.17). Catalysed by enoyl-CoA hydratase: HV782_015575; 3-hydroxyacyl-CoA dehydrogenase / enoyl-CoA hydratase / 3-hydroxybutyryl-CoA epimerase: HV782_009780; 3-hydroxyacyl-CoA dehydrogenase / enoyl-CoA hydratase / 3-hydroxybutyryl-CoA epimerase / enoyl-CoA isomerase: fadB (HV782_019835).
  (2S,3S)-3-Hydroxy-2-methylbutanoyl-CoA <=> 2-Methylacetoacetyl-CoA. (2S,3S)-3-Hydroxy-2-methylbutanoyl-CoA + NAD+ <=> 2-Methylacetoacetyl-CoA + NADH + H+ (R04203, EC 1.1.1.35). Catalysed by 3-hydroxyacyl-CoA dehydrogenase / enoyl-CoA hydratase / 3-hydroxybutyryl-CoA epimerase: HV782_009780; 3-hydroxyacyl-CoA dehydrogenase / enoyl-CoA hydratase / 3-hydroxybutyryl-CoA epimerase / enoyl-CoA isomerase: fadB.
  2-Methylacetoacetyl-CoA => Propanoyl-CoA + Acetyl-CoA. Propanoyl-CoA + Acetyl-CoA <=> CoA + 2-Methylacetoacetyl-CoA (R00927, EC 2.3.1.16). Catalysed by acetyl-CoA acyltransferase: fadA (HV782_019830), HV782_020910.
  Acetyl-CoA <=> Acetoacetyl-CoA. 2 Acetyl-CoA <=> CoA + Acetoacetyl-CoA (R00238, EC 2.3.1.16, 2.3.1.9). Catalysed by acetyl-CoA C-acetyltransferase: HV782_004275, HV782_009775, HV782_011700, HV782_015585; acetyl-CoA acyltransferase: fadA, HV782_020910.
  [Dihydrolipoyllysine-residue (2-methylpropanoyl)transferase] S-(2-methylpropanoyl)dihydrolipoyllysine => 2-Methylpropanoyl-CoA + Enzyme N6-(dihydrolipoyl)lysine. 2-Methylpropanoyl-CoA + Enzyme N6-(dihydrolipoyl)lysine <=> CoA + [Dihydrolipoyllysine-residue (2-methylpropanoyl)transferase] S-(2-methylpropanoyl)dihydrolipoyllysine (R02662, EC 2.3.1.168). Catalysed by 2-oxoisovalerate dehydrogenase E2 component (dihydrolipoyl transacylase): HV782_017960.
  2-Methylpropanoyl-CoA => 2-Methylprop-2-enoyl-CoA. 2-Methylpropanoyl-CoA + Acceptor <=> 2-Methylprop-2-enoyl-CoA + Reduced acceptor (R02661, EC 1.3.8.1, 1.3.8.7). Catalysed by butyryl-CoA dehydrogenase: HV782_015580; acyl-CoA dehydrogenase: HV782_010240, HV782_018690.
  2-Methylprop-2-enoyl-CoA => (S)-3-Hydroxyisobutyryl-CoA. 2-Methylprop-2-enoyl-CoA + H2O <=> (S)-3-Hydroxyisobutyryl-CoA (R04224, EC 4.2.1.17). Catalysed by enoyl-CoA hydratase: HV782_015575; 3-hydroxyacyl-CoA dehydrogenase / enoyl-CoA hydratase / 3-hydroxybutyryl-CoA epimerase: HV782_009780; 3-hydroxyacyl-CoA dehydrogenase / enoyl-CoA hydratase / 3-hydroxybutyryl-CoA epimerase / enoyl-CoA isomerase: fadB.
  (S)-3-Hydroxyisobutyrate <=> (S)-Methylmalonate semialdehyde. (S)-3-Hydroxyisobutyrate + NAD+ <=> (S)-Methylmalonate semialdehyde + NADH + H+ (R05066, EC 1.1.1.31). Catalysed by 3-hydroxyisobutyrate dehydrogenase: mmsB (HV782_004530).
  3-Methylcrotonyl-CoA <=> 3-Hydroxyisovaleryl-CoA. 3-Hydroxyisovaleryl-CoA <=> 3-Methylcrotonyl-CoA + H2O (R04137, EC 4.2.1.17). Catalysed by enoyl-CoA hydratase: HV782_015575; 3-hydroxyacyl-CoA dehydrogenase / enoyl-CoA hydratase / 3-hydroxybutyryl-CoA epimerase: HV782_009780; 3-hydroxyacyl-CoA dehydrogenase / enoyl-CoA hydratase / 3-hydroxybutyryl-CoA epimerase / enoyl-CoA isomerase: fadB.
  Acetoacetate <=> Acetoacetyl-CoA. Succinyl-CoA + Acetoacetate <=> Succinate + Acetoacetyl-CoA (R00410, EC 2.8.3.5). Catalysed by 3-oxoacid CoA-transferase subunit A: HV782_011710; 3-oxoacid CoA-transferase subunit B: HV782_011705.
  Acetoacetate => Acetoacetyl-CoA. ATP + Acetoacetate + CoA <=> AMP + Diphosphate + Acetoacetyl-CoA (R01357, EC 6.2.1.16). Catalysed by acetoacetyl-CoA synthetase: HV782_013510.
  L-Valine <=> 3-Methyl-2-oxobutanoic acid. L-Valine + 2-Oxoglutarate <=> 3-Methyl-2-oxobutanoic acid + L-Glutamate (R01214, EC 2.6.1.42). Catalysed by branched-chain amino acid aminotransferase: HV782_017970.
  L-Valine <=> 3-Methyl-2-oxobutanoic acid. L-Valine + H2O + NAD+ <=> 3-Methyl-2-oxobutanoic acid + Ammonia + NADH + H+ (R01434, EC 1.4.1.9). Catalysed by leucine dehydrogenase: HV782_005640.
  2-Methyl-3-oxopropanoate => Propanoyl-CoA. 2-Methyl-3-oxopropanoate + CoA + NAD+ <=> Propanoyl-CoA + CO2 + NADH + H+ (R00922, EC 1.2.1.27). Catalysed by malonate-semialdehyde dehydrogenase (acetylating) / methylmalonate-semialdehyde dehydrogenase: HV782_004430, HV782_004525.
  L-Isoleucine <=> (S)-3-Methyl-2-oxopentanoic acid. L-Isoleucine + 2-Oxoglutarate <=> (S)-3-Methyl-2-oxopentanoic acid + L-Glutamate (R02199, EC 2.6.1.42). Catalysed by branched-chain amino acid aminotransferase: HV782_017970.
  L-3-Aminoisobutanoate <=> (S)-Methylmalonate semialdehyde. L-Alanine + (S)-Methylmalonate semialdehyde <=> Pyruvate + L-3-Aminoisobutanoate (R04187, EC 2.6.1.18). Catalysed by beta-alanine--pyruvate transaminase: HV782_004425.
  L-3-Aminoisobutanoate <=> (S)-Methylmalonate semialdehyde. L-3-Aminoisobutanoate + 2-Oxoglutarate <=> (S)-Methylmalonate semialdehyde + L-Glutamate (R04188, EC 2.6.1.22). Catalysed by 4-aminobutyrate aminotransferase / (S)-3-amino-2-methylpropionate transaminase / 5-aminovalerate transaminase: HV782_023310.

## Compounds on the reference map, across all species
Acetyl-CoA; Thiamin diphosphate; Succinyl-CoA; Propanoyl-CoA; L-Leucine; 3-Methyl-2-oxobutanoic acid; Acetoacetate; L-Valine; 4-Methyl-2-oxopentanoate; Acetoacetyl-CoA; 2-Methyl-3-oxopropanoate; (S)-3-Hydroxy-3-methylglutaryl-CoA; L-Isoleucine; 2-Methylpropanoyl-CoA; (S)-3-Methyl-2-oxopentanoic acid; (S)-Methylmalonyl-CoA; (R)-3-Amino-2-methylpropanoate; (R)-Methylmalonyl-CoA; Methylmalonate; 3-Methylbutanoyl-CoA; 3-Methylcrotonyl-CoA; 3-Methylglutaconyl-CoA; L-3-Aminoisobutanoate; 2-Methylacetoacetyl-CoA; 2-Methylbut-2-enoyl-CoA; 2-Methylprop-2-enoyl-CoA; (2S,3S)-3-Hydroxy-2-methylbutanoyl-CoA; Branched chain fatty acid; 3-Hydroxyisovaleryl-CoA; (S)-3-Hydroxyisobutyryl-CoA; (S)-3-Hydroxyisobutyrate; (S)-Methylmalonate semialdehyde; Enzyme N6-(lipoyl)lysine; Enzyme N6-(dihydrolipoyl)lysine; 3-Methyl-1-hydroxybutyl-ThPP; [Dihydrolipoyllysine-residue (2-methylpropanoyl)transferase] S-(3-methylbutanoyl)dihydrolipoyllysine; 2-Methyl-1-hydroxypropyl-ThPP; [Dihydrolipoyllysine-residue (2-methylpropanoyl)transferase] S-(2-methylpropanoyl)dihydrolipoyllysine; 2-Methyl-1-hydroxybutyl-ThPP; [Dihydrolipoyllysine-residue (2-methylpropanoyl)transferase] S-(2-methylbutanoyl)dihydrolipoyllysine; (S)-2-Methylbutanoyl-CoA; 3-Hydroxyisovalerate

## Modules complete in this genome
  Leucine degradation, leucine => acetoacetate + acetyl-CoA (M00036)

## Related pathways
  Citrate cycle (TCA cycle); Pyrimidine metabolism; Valine, leucine and isoleucine biosynthesis; Propanoate metabolism; Terpenoid backbone biosynthesis
